Organism: Homo sapiens

Predicted complexes listed under this subunit:
1. POLR3A, POLR3G, CRCP, [this subunit], POLR3C, POLR3F, POLR3B, POLR3H [hu.MAP2]
2. POLR3A, POLR3G, CRCP, [this subunit], POLR3GL, POLR3C, POLR3F, POLR3B, POLR3H [hu.MAP2]
3. POLR3A, POLR3G, CRCP, [this subunit], POLR3C, POLR3F, POLR3E, POLR3B, POLR3K, POLR3H [hu.MAP]
4. POLR3A, POLR3G, CRCP, [this subunit], POLR3GL, POLR3C, POLR3F, POLR3E, POLR3B, POLR3H [hu.MAP2]
5. POLR3A, POLR1C, POLR3G, CRCP, [this subunit], POLR3C, GPN1, POLR3B, GPN3, POLR3K, POLR3H [hu.MAP]

Subunit: POLR3D